L-arginine biosynthesis in Nyctibius bracteatus

Class: Amino-acid biosynthesis. Proteins placed by automatic annotation (unreviewed entries).

Sub-pathway: L-arginine from L-ornithine and carbamoyl phosphate
Step 2 of 3: argininosuccinate synthase (EC 6.3.4.5). Genes: Ass1 (NYCBRA_R13371, A0A7K8SKJ6)
  L-citrulline + L-aspartate + ATP = 2-(N(omega)-L-arginino)succinate + AMP + diphosphate + H(+) [RHEA:10932]
